EMBL GEMs Actinopolyspora halophila DSM 43834: Transport
Organism: Actinopolyspora halophila DSM 43834
92 reactions and 77 genes.
The model file names no subsystems; reactions are grouped by the subsystem or pathway that their identifiers have in BiGG, VMH, KEGG or MetaCyc, so a group may be only a fragment of its pathway.

1. 2 Phosphoglycolate transport inout via proton symport (2PGLYCt6)
   H+ [extracellular space] + 2-Phosphoglycolate [extracellular space] <=> 2-Phosphoglycolate [cytosol] + H+ [cytosol]

2. 5 Methylthio D ribose transport inout via proton symport (5MTRt2)
   5-Methylthio-D-ribose [extracellular space] + H+ [extracellular space] <=> 5-Methylthio-D-ribose [cytosol] + H+ [cytosol]

3. L arabinitol transport via passive diffusion (ABTt_1)
   L Arabinitol [extracellular space] <=> L Arabinitol [cytosol]

4. N-Acetyl-D-glucosamine transport via PEP:Pyr PTS (ACGApts)
   Phosphoenolpyruvate [cytosol] + N-Acetyl-D-glucosamine [extracellular space] => N-Acetyl-D-glucosamine 6-phosphate [cytosol] + Pyruvate [cytosol]
   Genes: WP_017972590.1 and WP_017976014.1 and WP_017976015.1

5. Acetoin transport via ABC system (ACTNabc)
   ATP [cytosol] + H2O [cytosol] + R Acetoin [extracellular space] => ADP [cytosol] + H+ [cytosol] + Phosphate [cytosol] + R Acetoin [cytosol]

6. ACYSBMNt
   Acetyl-cystine-bimane [cytosol] <=> Acetyl-cystine-bimane [extracellular space]

7. Adenosine transport in via proton symport (ADNt2)
   Adenosine [extracellular space] + H+ [extracellular space] => Adenosine [cytosol] + H+ [cytosol]
   Genes: WP_017974549.1

8. L-arabinose transport via ABC system (ARBabc), EC 3.6.3.17
   ATP [cytosol] + H2O [cytosol] + L-Arabinose [extracellular space] => ADP [cytosol] + L-Arabinose [cytosol] + H+ [cytosol] + Phosphate [cytosol]
   Genes: WP_017974582.1

9. L-arabinose transport via proton symport (ARBt2r)
   L-Arabinose [extracellular space] + H+ [extracellular space] <=> L-Arabinose [cytosol] + H+ [cytosol]
   Genes: WP_083921633.1

10. L asparagine reversible transport via proton symport (ASNt2r)
   L-Asparagine [extracellular space] + H+ [extracellular space] <=> L-Asparagine [cytosol] + H+ [cytosol]
   Genes: WP_017976049.1

11. L aspartate reversible transport via proton symport (ASPt2r)
   L-Aspartate [extracellular space] + H+ [extracellular space] <=> L-Aspartate [cytosol] + H+ [cytosol]
   Genes: WP_026152084.1

12. Beta Alanine transport in via proton symport (BALAt2r)
   Beta-Alanine [extracellular space] + H+ [extracellular space] => Beta-Alanine [cytosol] + H+ [cytosol]
   Genes: WP_026152568.1

13. BMNt
   Bimane [cytosol] <=> Bimane [extracellular space]

14. Cadmium transport out via ABC system (CD2abc1), EC 3.6.3.46
   ATP [cytosol] + Cadmium [cytosol] + H2O [cytosol] => ADP [cytosol] + H+ [cytosol] + Phosphate [cytosol] + Cadmium [extracellular space]
   Genes: WP_017975737.1

15. Choline transport via ABC system (CHLabc)
   ATP [cytosol] + H2O [cytosol] + Choline [extracellular space] => ADP [cytosol] + Choline [cytosol] + H+ [cytosol] + Phosphate [cytosol]
   Genes: WP_017973496.1 and WP_017973497.1 and WP_017973498.1 and WP_033375246.1

16. Choline sulfate transport in via ABC system (CHOLSabc_1)
   ATP [cytosol] + H2O [cytosol] + Choline sulfate [extracellular space] => ADP [cytosol] + H+ [cytosol] + Phosphate [cytosol] + Choline sulfate [cytosol]

17. Citrate transport in via Ca complex (CITt14)
   Calcium [extracellular space] + Citrate [extracellular space] + H+ [extracellular space] => Calcium [cytosol] + Citrate [cytosol] + H+ [cytosol]
   Genes: WP_017975521.1

18. Cobalt (Co+2) transport via diffusion (extracellular to cytoplasm) (COBALTt5)
   Co2+ [cytosol] <=> Co2+ [extracellular space]
   Genes: WP_017976412.1

19. Cytosine transport in via proton symport (CSNt2)
   Cytosine [extracellular space] + H+ [extracellular space] => Cytosine [cytosol] + H+ [cytosol]
   Genes: WP_017974549.1

20. Cytidine transport in via proton symport (CYTDt2)
   Cytidine [extracellular space] + H+ [extracellular space] => Cytidine [cytosol] + H+ [cytosol]
   Genes: WP_051070219.1

21. Diacetyl transport out via proton antiport (DACTt3)
   H+ [extracellular space] + Diacetyl [cytosol] => H+ [cytosol] + Diacetyl [extracellular space]

22. D-alanine transport via proton symport (DALAt2r)
   D-Alanine [extracellular space] + H+ [extracellular space] <=> D-Alanine [cytosol] + H+ [cytosol]
   Genes: WP_017975437.1

23. Iron (II) transport via ABC system (FE2abc)
   ATP [cytosol] + H2O [cytosol] + Fe2+ [extracellular space] => ADP [cytosol] + Fe2+ [cytosol] + H+ [cytosol] + Phosphate [cytosol]
   Genes: WP_017974780.1 or WP_017974781.1 or WP_083921689.1 or (WP_017974781.1 and WP_017974782.1)

24. Ferric iron uptake, plasma membrane (FE3t)
   Fe3+ [extracellular space] => Fe3+ [cytosol]
   Genes: WP_017975734.1

25. D-fructose transport via PEP:Pyr PTS (FRUpts)
   Phosphoenolpyruvate [cytosol] + D-Fructose [extracellular space] => D-Fructose 1-phosphate [cytosol] + Pyruvate [cytosol]
   Genes: WP_017975819.1 or WP_017975820.1 or (WP_017972590.1 and WP_017975819.1) or (WP_017972590.1 and WP_017975819.1 and WP_017976015.1)

26. D-fructose transport in via proton symport (periplasm) (FRUt3)
   D-Fructose [periplasm] + H+ [periplasm] => D-Fructose [cytosol] + H+ [cytosol]
   Genes: WP_017977206.1

27. Fumarate reversible transport via symport (FUMt2r)
   Fumarate [extracellular space] + H+ [extracellular space] <=> Fumarate [cytosol] + H+ [cytosol]
   Genes: WP_026152084.1

28. D galactose transport in via proton symport (GALt2)
   D-Galactose [extracellular space] + H+ [extracellular space] => D-Galactose [cytosol] + H+ [cytosol]
   Genes: WP_017975857.1 or WP_083921633.1

29. D-galacturonate transport via proton symport, reversible (GALURt2r)
   D-Galacturonate [extracellular space] + H+ [extracellular space] <=> D-Galacturonate [cytosol] + H+ [cytosol]
   Genes: WP_017975465.1

30. D-glucosamine transport via PEP:Pyr PTS (GAMpts)
   Phosphoenolpyruvate [cytosol] + D-Glucosamine [extracellular space] => D-Glucosamine 6-phosphate [cytosol] + Pyruvate [cytosol]
   Genes: WP_017972590.1 and WP_017976015.1 and WP_026152577.1

31. D-glucose transport via ABC system (GLCabc), EC 3.6.3.17
   ATP [cytosol] + H2O [cytosol] + D-Glucose [extracellular space] => ADP [cytosol] + D-Glucose [cytosol] + H+ [cytosol] + Phosphate [cytosol]
   Genes: WP_017972989.1 and WP_017974314.1 and WP_017976003.1

32. D gluconate transport via proton symport (GLCNt2ir)
   H+ [extracellular space] + D Gluconate [extracellular space] => H+ [cytosol] + D Gluconate [cytosol]
   Genes: WP_017973276.1

33. D-gluconate transport via proton symport, reversible (GLCNt2r)
   D-Gluconate [extracellular space] + H+ [extracellular space] <=> D-Gluconate [cytosol] + H+ [cytosol]
   Genes: WP_017972839.1 or WP_017974200.1 or WP_017975371.1

34. D-glucuronate transport via proton symport, reversible (GLCURt2r)
   D-Glucuronate [extracellular space] + H+ [extracellular space] <=> D-Glucuronate [cytosol] + H+ [cytosol]
   Genes: WP_017975382.1 or WP_017975465.1

35. L-glutamine transport via ABC system (GLNabc), EC 3.6.3.21
   ATP [cytosol] + H2O [cytosol] + L-Glutamine [extracellular space] => ADP [cytosol] + L-Glutamine [cytosol] + H+ [cytosol] + Phosphate [cytosol]
   Genes: WP_017976172.1 and WP_017976173.1 and WP_017976174.1 and WP_017976175.1

36. Glucan transport via ATP transporter (GLUCAN2abc)
   ATP [cytosol] + H2O [cytosol] + Beta-1,3/1,4-glucan (Barley, n=6, Glc beta1->3,4 Glc) [extracellular space] => ADP [cytosol] + H+ [cytosol] + Phosphate [cytosol] + Beta-1,3/1,4-glucan (Barley, n=6, Glc beta1->3,4 Glc) [cytosol]

37. Glucan transport via ATP transporter (GLUCANabc)
   ATP [cytosol] + H2O [cytosol] + Beta-1,3/1,4-glucan (Barley, n=4, Glc beta1->3,4 Glc) [extracellular space] => ADP [cytosol] + H+ [cytosol] + Phosphate [cytosol] + Beta-1,3/1,4-glucan (Barley, n=4, Glc beta1->3,4 Glc) [cytosol]

38. L glutamate transport via proton symport  reversible (GLUt2r)
   L-Glutamate [extracellular space] + H+ [extracellular space] <=> L-Glutamate [cytosol] + H+ [cytosol]
   Genes: WP_026152084.1

39. Glycine betaine transport via ABC system (GLYBabc)
   ATP [cytosol] + H2O [cytosol] + Glycine betaine [extracellular space] => ADP [cytosol] + Glycine betaine [cytosol] + H+ [cytosol] + Phosphate [cytosol]
   Genes: WP_017973496.1 and WP_017973497.1 and WP_017973498.1 and WP_033375246.1

40. Glycine betaine transport via proton symport, reversible (GLYBt2r)
   Glycine betaine [extracellular space] + H+ [extracellular space] <=> Glycine betaine [cytosol] + H+ [cytosol]
   Genes: WP_017973837.1 or WP_083921563.1

41. Glycerol transport via uniport (facilitated diffusion) (GLYCt1)
   Glycerol [extracellular space] => Glycerol [cytosol]
   Genes: WP_017973384.1

42. Hexanesulfonate transport via ABC system (HEXSabc)
   ATP [cytosol] + H2O [cytosol] + Hexanesulfonate [extracellular space] => ADP [cytosol] + H+ [cytosol] + Phosphate [cytosol] + Hexanesulfonate [cytosol]

43. Mercury transport (HGt)
   Hg2+ [extracellular space] <=> Hg2+ [cytosol]
   Genes: WP_017976974.1

44. L histidine reversible transport via proton symport (HISt2r)
   H+ [extracellular space] + L-Histidine [extracellular space] <=> H+ [cytosol] + L-Histidine [cytosol]
   Genes: WP_026152568.1

45. Ydroxyphenylacetate transport in via proton symporter (HPACt2r)
   H+ [extracellular space] + 4-Hydroxyphenylacetate [extracellular space] <=> H+ [cytosol] + 4-Hydroxyphenylacetate [cytosol]
   Genes: WP_017975069.1

46. Inosine transport in via proton symport (INSt2)
   H+ [extracellular space] + Inosine [extracellular space] => H+ [cytosol] + Inosine [cytosol]
   Genes: WP_017974549.1

47. Inositol transport in via proton symport (INSTt2)
   H+ [extracellular space] + Myo-Inositol [extracellular space] <=> H+ [cytosol] + Myo-Inositol [cytosol]
   Genes: WP_017974306.1 or WP_017975329.1

48. Lactose transport via ABC system (import) (LCTSabc)
   ATP [cytosol] + H2O [cytosol] + Lactose [extracellular space] => ADP [cytosol] + H+ [cytosol] + Lactose [cytosol] + Phosphate [cytosol]
   Genes: WP_017975035.1 and WP_017975036.1 and WP_051070049.1

49. Laminoribiose transport via ABC-transporter (LMN2abc)
   ATP [cytosol] + H2O [cytosol] + Laminaribiose [extracellular space] => ADP [cytosol] + H+ [cytosol] + Phosphate [cytosol] + Laminaribiose [cytosol]

50. L lysine transport out via proton antiport reversible (LYSt3r)
   L-Lysine [cytosol] + H+ [extracellular space] => H+ [cytosol] + L-Lysine [extracellular space]
   Genes: WP_026152265.1

51. D malate transport in via proton symport (MAL_Dt2)
   H+ [extracellular space] + D-Malate [extracellular space] => H+ [cytosol] + D-Malate [cytosol]

52. Malate HNa lactate antiporter (MALt10)
   L-Lactate [cytosol] + Sodium [cytosol] + 2 H+ [extracellular space] + L-Malate [extracellular space] => 2 H+ [cytosol] + L-Malate [cytosol] + L-Lactate [extracellular space] + Sodium [extracellular space]
   Genes: WP_017977012.1

53. L malate reversible transport via proton symport (MALt2r)
   H+ [extracellular space] + L-Malate [extracellular space] <=> H+ [cytosol] + L-Malate [cytosol]
   Genes: WP_026152084.1

54. Maltose transport via ABC system (MALTabc), EC 3.6.3.19
   ATP [cytosol] + H2O [cytosol] + Maltose [extracellular space] => ADP [cytosol] + H+ [cytosol] + Maltose [cytosol] + Phosphate [cytosol]
   Genes: WP_017972989.1 and WP_017974314.1 and WP_017976003.1

55. MALTHPabc
   ATP [cytosol] + H2O [cytosol] + Maltoheptaose [extracellular space] => ADP [cytosol] + H+ [cytosol] + Maltoheptaose [cytosol] + Phosphate [cytosol]
   Genes: WP_017972989.1 and WP_017974314.1 and WP_017976003.1

56. L-methionine transport via ABC system (METabc)
   ATP [cytosol] + H2O [cytosol] + L-Methionine [extracellular space] => ADP [cytosol] + H+ [cytosol] + L-Methionine [cytosol] + Phosphate [cytosol]
   Genes: (WP_017976625.1 and WP_026152655.1 and WP_026152709.1) or (WP_017976625.1 and WP_026152709.1 and WP_026152710.1)

57. Magnesium transport in/out via permease (no H+) (MGt5)
   Magnesium [extracellular space] => Magnesium [cytosol]
   Genes: WP_017972659.1 or WP_017976412.1

58. Manganese transport in via proton symport (MNt2)
   H+ [extracellular space] + Mn2+ [extracellular space] => H+ [cytosol] + Mn2+ [cytosol]
   Genes: WP_017975630.1 or WP_017975945.1 or WP_017976527.1

59. Sodium proton antiporter (H:NA is 2) (NAt3_2)
   Sodium [cytosol] + 2 H+ [extracellular space] => 2 H+ [cytosol] + Sodium [extracellular space]
   Genes: WP_017975589.1

60. Nickel transport via ABC system (NIabc), EC 3.6.3.24
   ATP [cytosol] + H2O [cytosol] + Nickel [extracellular space] => ADP [cytosol] + H+ [cytosol] + Nickel [cytosol] + Phosphate [cytosol]
   Genes: WP_017974084.1

61. Nitrite transport in via proton symport, reversible (NO2t2r)
   H+ [extracellular space] + Nitrite [extracellular space] <=> H+ [cytosol] + Nitrite [cytosol]

62. O-antigen unit (O5) translocase (OAO5t3pp)
   H+ [periplasm] + Undecaprenyl diphosphate galactose-rhamnose-mannose-abequose-acetyl [cytosol] => H+ [cytosol] + Undecaprenyl diphosphate galactose-rhamnose-mannose-abequose-acetyl [periplasm]

63. O-antigen unit (O5) translocase (OAO5t3ex)
   Undecaprenyl diphosphate galactose-rhamnose-mannose-abequose-acetyl [periplasm] => Undecaprenyl diphosphate galactose-rhamnose-mannose-abequose-acetyl [extracellular space]

64. Pdima translocase (PDIMAT)
   Phthiocerol dimycocerosate A (Mtb) [cytosol] => Phthiocerol dimycocerosate A (Mtb) [extracellular space]

65. L phenylalanine reversible transport via proton symport (PHEt2r)
   H+ [extracellular space] + L-Phenylalanine [extracellular space] <=> H+ [cytosol] + L-Phenylalanine [cytosol]
   Genes: WP_026152568.1

66. Phosphate transport via ABC system (PIabc), EC 3.6.3.27
   ATP [cytosol] + H2O [cytosol] + Phosphate [extracellular space] => ADP [cytosol] + H+ [cytosol] + 2 Phosphate [cytosol]
   Genes: WP_017977037.1

67. L-proline transport via ABC system (PROabc)
   ATP [cytosol] + H2O [cytosol] + L-Proline [extracellular space] => ADP [cytosol] + H+ [cytosol] + Phosphate [cytosol] + L-Proline [cytosol]
   Genes: WP_017973496.1 and WP_017973497.1 and WP_017973498.1 and WP_033375246.1

68. Sulfate transport in via proton symport (SO4t2)
   H+ [extracellular space] + Sulfate [extracellular space] => H+ [cytosol] + Sulfate [cytosol]
   Genes: WP_017974934.1

69. Tartrate/succinate antiporter (TARTRt7)
   Succinate [cytosol] + L-tartrate [extracellular space] <=> L-tartrate [cytosol] + Succinate [extracellular space]

70. Taurine transport via ABC system (TAURabc), EC 3.6.3.36
   ATP [cytosol] + H2O [cytosol] + Taurine [extracellular space] => ADP [cytosol] + H+ [cytosol] + Phosphate [cytosol] + Taurine [cytosol]

71. Thymidine transport in via proton symport (THMDt2)
   H+ [extracellular space] + Thymidine [extracellular space] => H+ [cytosol] + Thymidine [cytosol]
   Genes: WP_051070219.1

72. L threonine reversible transport via proton symport (THRt2r)
   H+ [extracellular space] + L-Threonine [extracellular space] <=> H+ [cytosol] + L-Threonine [cytosol]
   Genes: WP_026152005.1

73. Trehalose  transport via ABC system (TREabc)
   ATP [cytosol] + H2O [cytosol] + Trehalose [extracellular space] => ADP [cytosol] + H+ [cytosol] + Phosphate [cytosol] + Trehalose [cytosol]
   Genes: WP_017972989.1 and WP_017974314.1 and WP_017976003.1

74. L tryptophan reversible transport via proton symport (TRPt2r)
   H+ [extracellular space] + L-Tryptophan [extracellular space] <=> H+ [cytosol] + L-Tryptophan [cytosol]
   Genes: WP_026152568.1

75. L tyrosine reversible transport via proton symport (TYRt2r)
   H+ [extracellular space] + L-Tyrosine [extracellular space] <=> H+ [cytosol] + L-Tyrosine [cytosol]
   Genes: WP_026152568.1

76. Uracil transport in via proton symport (URAt2)
   H+ [extracellular space] + Uracil [extracellular space] => H+ [cytosol] + Uracil [cytosol]
   Genes: WP_017974138.1

77. Urate permease (URATEt_1)
   H+ [extracellular space] + Urate [extracellular space] <=> H+ [cytosol] + Urate [cytosol]
   Genes: WP_083921650.1

78. Xanthine transport in via proton symport (XANt2)
   H+ [extracellular space] + Xanthine [extracellular space] => H+ [cytosol] + Xanthine [cytosol]
   Genes: WP_083921650.1

79. Xylotriose ABC transport (XYL3abc)
   ATP [cytosol] + H2O [cytosol] + Xylotriose [extracellular space] => ADP [cytosol] + H+ [cytosol] + Phosphate [cytosol] + Xylotriose [cytosol]

80. D-xylose transport via ABC system (XYLabc)
   ATP [cytosol] + H2O [cytosol] + D-Xylose [extracellular space] => ADP [cytosol] + H+ [cytosol] + Phosphate [cytosol] + D-Xylose [cytosol]
   Genes: WP_017972989.1 and WP_017974314.1 and WP_017976003.1

81. Xylobiose ABC transport (XYLBabc)
   ATP [cytosol] + H2O [cytosol] + Xylobiose [extracellular space] => ADP [cytosol] + H+ [cytosol] + Phosphate [cytosol] + Xylobiose [cytosol]

82. D-xylose transport in via proton symport (XYLt2)
   H+ [extracellular space] + D-Xylose [extracellular space] => H+ [cytosol] + D-Xylose [cytosol]
   Genes: WP_017974306.1 or WP_083921633.1

83. Cadminum transport out via antiport (CD2t4)
   Cadmium [cytosol] + H+ [extracellular space] + Potassium [extracellular space] => H+ [cytosol] + Potassium [cytosol] + Cadmium [extracellular space]
   Genes: WP_017974979.1

84. NAKtr
   Potassium [cytosol] + Sodium [extracellular space] => Sodium [cytosol] + Potassium [extracellular space]
   Genes: WP_017974619.1

85. Zinc transport out via antiport (ZN2t4)
   Zinc [cytosol] + H+ [extracellular space] + Potassium [extracellular space] => H+ [cytosol] + Potassium [cytosol] + Zinc [extracellular space]
   Genes: WP_017974979.1

86. Zinc transport via ABC system (ZNabc), EC 3.6.3.5
   ATP [cytosol] + H2O [cytosol] + Zinc [extracellular space] => ADP [cytosol] + H+ [cytosol] + Phosphate [cytosol] + Zinc [cytosol]

87. Copper transport via ABC system (Cuabc), EC 3.6.3.4
   ATP [cytosol] + H2O [cytosol] + Cu2+ [extracellular space] => ADP [cytosol] + Cu2+ [cytosol] + H+ [cytosol] + Phosphate [cytosol]
   Genes: WP_017973140.1

88. Copper export via ATPase (Cut1), EC 3.6.3.4
   ATP [cytosol] + Cu2+ [cytosol] + H2O [cytosol] => ADP [cytosol] + H+ [cytosol] + Phosphate [cytosol] + Cu2+ [extracellular space]
   Genes: WP_017973140.1 or WP_017974976.1

89. Formate transport in via proton symport (FORt2)
   Formate [extracellular space] + H+ [extracellular space] => Formate [cytosol] + H+ [cytosol]
   Genes: WP_017974930.1

90. Formate transport via diffusion (FORti)
   Formate [cytosol] => Formate [extracellular space]
   Genes: WP_017974930.1

91. D-ribose transport via ABC system (RIBabc), EC 3.6.3.17
   ATP [cytosol] + H2O [cytosol] + D-Ribose [extracellular space] => ADP [cytosol] + H+ [cytosol] + Phosphate [cytosol] + D-Ribose [cytosol]
   Genes: (WP_017972989.1 and WP_017974314.1 and WP_017976003.1) or (WP_017975160.1 and WP_017975161.1 and WP_017975163.1 and WP_017975165.1)

92. D ribose transport out via ABC system (RIBabc1)
   ATP [cytosol] + H2O [cytosol] + D-Ribose [cytosol] => ADP [cytosol] + H+ [cytosol] + Phosphate [cytosol] + D-Ribose [extracellular space]
   Genes: WP_017975160.1 and WP_017975161.1 and WP_017975163.1 and WP_017975165.1

Genes: WP_017972590.1, WP_017976014.1, WP_017976015.1, WP_017974549.1, WP_017974582.1, WP_083921633.1, WP_017976049.1, WP_026152084.1, WP_026152568.1, WP_017975737.1, WP_017974979.1, WP_017973496.1, WP_017973497.1, WP_017973498.1, WP_033375246.1, WP_017975521.1, WP_017976412.1, WP_017973140.1, WP_017974976.1, WP_051070219.1, WP_017975437.1, WP_017974780.1, WP_017974781.1, WP_083921689.1, WP_017974782.1, WP_017975734.1, WP_017974930.1, WP_017975819.1, WP_017975820.1, WP_017977206.1, WP_017975857.1, WP_017975465.1, WP_026152577.1, WP_017972989.1, WP_017974314.1, WP_017976003.1, WP_017973276.1, WP_017972839.1, WP_017974200.1, WP_017975371.1, WP_017975382.1, WP_017976172.1, WP_017976173.1, WP_017976174.1, WP_017976175.1, WP_017973837.1, WP_083921563.1, WP_017973384.1, WP_017976974.1, WP_017975069.1, WP_017974306.1, WP_017975329.1, WP_017975035.1, WP_017975036.1, WP_051070049.1, WP_026152265.1, WP_017977012.1, WP_017976625.1, WP_026152655.1, WP_026152709.1, WP_026152710.1, WP_017972659.1, WP_017975630.1, WP_017975945.1, WP_017976527.1, WP_017974619.1, WP_017975589.1, WP_017974084.1, WP_017977037.1, WP_017975160.1, WP_017975161.1, WP_017975163.1, WP_017975165.1, WP_017974934.1, WP_026152005.1, WP_017974138.1, WP_083921650.1